One subsystem of AGORA2 Streptococcus parasanguinis ERR2221190, a genome-scale metabolic model of Streptococcus parasanguinis ERR2221190, version 2.01: 17 reactions and 14 genes.

reaction | equation | compartment | EC | gene rule | PMID
Deoxyribokinase | ATP + 2-deoxy-D-ribose → 2-deoxy-D-ribose 5-phosphate(2-) + ADP + proton | cytosol | 2.7.1.15 | ERR2221190.contigs.RAST.CDS.157 | -
2-Deoxy-D-ribose-5-phosphate acetaldehyde-lyase | 2-deoxy-D-ribose 5-phosphate(2-) ⇌ Acetaldehyde + Glyceraldehyde 3-phosphate | cytosol | 4.1.2.4 | ERR2221190.contigs.RAST.CDS.1065 | -
Transaldolase | Glyceraldehyde 3-phosphate + Sedoheptulose 7-phosphate ⇌ D-Erythrose 4-phosphate + D-Fructose 6-phosphate | cytosol | 2.2.1.2 | ERR2221190.contigs.RAST.CDS.1305 | -
Sedoheptulose 1,7-bisphosphate D-glyceraldehyde-3-phosphate-lyase | Sedoheptulose 1,7-bisphosphate ⇌ Dihydroxyacetone phosphate + D-Erythrose 4-phosphate | cytosol | 4.1.2.13 | ERR2221190.contigs.RAST.CDS.479 | -
2-Deoxy-D-Ribose 1-Phosphate 1, 5-Phosphomutase Ec:5.4.2.7 | 2-Deoxy-D-ribose 1-phosphate ⇌ 2-deoxy-D-ribose 5-phosphate(2-) | cytosol | 5.4.2.7 | ERR2221190.contigs.RAST.CDS.580 | -
beta-D-Glucose-6-phosphateNADP+ 1-oxoreductase | beta-D-glucose 6-phosphate + Nicotinamide adenine dinucleotide phosphate ⇌ 6-phospho-D-glucono-1,5-lactone + proton + Nicotinamide adenine dinucleotide phosphate - reduced | cytosol | 1.1.1.49 | ERR2221190.contigs.RAST.CDS.1988 | -
6-Phosphogluconolactonase | 6-phospho-D-glucono-1,5-lactone + Water → 6-Phospho-D-gluconate + proton | cytosol | 3.1.1.31 | ERR2221190.contigs.RAST.CDS.1928 | -
Phosphogluconate Dehydrogenase | 6-Phospho-D-gluconate + Nicotinamide adenine dinucleotide phosphate → Carbon dioxide + Nicotinamide adenine dinucleotide phosphate - reduced + D-ribulose 5-phosphate(2-) | cytosol | 1.1.1.351, 1.1.1.44 | ERR2221190.contigs.RAST.CDS.1085 | -
Ribulose 5-Phosphate 3-Epimerase | D-ribulose 5-phosphate(2-) ⇌ D-xylulose 5-phosphate(2-) | cytosol | 5.1.3.1 | ERR2221190.contigs.RAST.CDS.607 | -
D-Xylulose 5-phosphate D-glyceraldehyde-3-phosphate-lyase | hydrogenphosphate + D-xylulose 5-phosphate(2-) → Acetyl phosphate + Glyceraldehyde 3-phosphate + Water | cytosol | 4.1.2.22 | ERR2221190.contigs.RAST.CDS.1157 | -
Ribose-5-Phosphate Isomerase | alpha-D-Ribose 5-phosphate ⇌ D-ribulose 5-phosphate(2-) | cytosol | 5.3.1.6 | ERR2221190.contigs.RAST.CDS.579 | -
phosphogluconate dehydrogenase, NAD-dependent | 6-Phospho-D-gluconate + Nicotinamide adenine dinucleotide → Carbon dioxide + Nicotinamide adenine dinucleotide - reduced + D-ribulose 5-phosphate(2-) | cytosol | - | ERR2221190.contigs.RAST.CDS.1085 | -
glucose 6-phosphate dehydrogenase | D-Glucose 6-phosphate + Nicotinamide adenine dinucleotide phosphate → 6-phospho-D-glucono-1,5-lactone + proton + Nicotinamide adenine dinucleotide phosphate - reduced | cytosol | - | ERR2221190.contigs.RAST.CDS.1988 | -
ATPSedoheptulose 7-phosphate 1-phosphotransferase | ATP + Sedoheptulose 7-phosphate → ADP + proton + Sedoheptulose 1,7-bisphosphate | cytosol | 2.7.1.11 | ERR2221190.contigs.RAST.CDS.1896 | -
Phosphopentomutase | alpha-D-Ribose 1-phosphate ⇌ alpha-D-Ribose 5-phosphate | cytosol | 5.4.2.-, 5.4.2.2, 5.4.2.7 | ERR2221190.contigs.RAST.CDS.580 | -
Phosphoribosylpyrophosphate Synthetase | ATP + alpha-D-Ribose 5-phosphate ⇌ AMP + proton + 5-Phospho-alpha-D-ribose 1-diphosphate | cytosol | 2.7.6.1 | ERR2221190.contigs.RAST.CDS.1626 or ERR2221190.contigs.RAST.CDS.978 | -
Ribokinase | ATP + D-ribose → ADP + proton + alpha-D-Ribose 5-phosphate | cytosol | 2.7.1.15 | ERR2221190.contigs.RAST.CDS.157 | -

Subsystem: Pentose phosphate pathway